Organism: Nitrosomonas halophila. Proteins placed by automatic annotation (unreviewed entries).

Sub-pathway: D-glyceraldehyde 3-phosphate and glycerone phosphate from D-glucose
Step 2 of 4: glucose-6-phosphate isomerase (EC 5.3.1.9). Genes: pgi (SAMN05421881_101460, A0A1H3GAR5)
  alpha-D-glucose 6-phosphate = beta-D-fructose 6-phosphate [RHEA:11816]
Step 3 of 4: diphosphate--fructose-6-phosphate 1-phosphotransferase (EC 2.7.1.90). Genes: pfp (SAMN05421881_100180, A0A1H3BPR5)
  beta-D-fructose 6-phosphate + diphosphate = beta-D-fructose 1,6-bisphosphate + phosphate + H(+) [RHEA:13613]
Step 4 of 4: fructose-bisphosphate aldolase (EC 4.1.2.13). Genes: SAMN05421881_100715 (A0A1H3E469)
  beta-D-fructose 1,6-bisphosphate = D-glyceraldehyde 3-phosphate + dihydroxyacetone phosphate [RHEA:14729]

Sub-pathway: D-glyceraldehyde 3-phosphate from glycerone phosphate
Step 1 of 1: triose-phosphate isomerase (EC 5.3.1.1). Genes: tpiA (SAMN05421881_10038, A0A1H3CH10)
  D-glyceraldehyde 3-phosphate = dihydroxyacetone phosphate [RHEA:18585]

Sub-pathway: pyruvate from D-glyceraldehyde 3-phosphate
Step 2 of 5: phosphoglycerate kinase (EC 2.7.2.3). Genes: pgk (SAMN05421881_100717, A0A1H3E4N0)
  (2R)-3-phosphoglycerate + ATP = (2R)-3-phospho-glyceroyl phosphate + ADP [RHEA:14801]
Step 3 of 5: phosphoglycerate mutase (2,3-diphosphoglycerate-dependent) (EC 5.4.2.11); phosphoglycerate mutase (2,3-diphosphoglycerate-independent) (EC 5.4.2.12). Genes: gpmA (SAMN05421881_10037, A0A1H3CFC3), gpmA (SAMN05421881_10659, A0A1H3MVU6)
  (2R)-2-phosphoglycerate = (2R)-3-phosphoglycerate [RHEA:15901]
Step 4 of 5: phosphopyruvate hydratase (EC 4.2.1.11). Genes: eno (SAMN05421881_104911, A0A1H3LI74)
  (2R)-2-phosphoglycerate = phosphoenolpyruvate + H2O [RHEA:10164]
Step 5 of 5: pyruvate kinase (EC 2.7.1.40). Genes: SAMN05421881_100478 (A0A1H3D9M4), SAMN05421881_100716 (A0A1H3E4F5)
  pyruvate + ATP = phosphoenolpyruvate + ADP + H(+) [RHEA:18157]

Not placed at a step:
Other members. Genes: SAMN05421881_100480 (A0A1H3D868)

Pathway: glycolysis (carbohydrate degradation) in Nitrosomonas halophila.
